Organism: Pseudotsuga menziesii
Source: PlantRegMap
Method: promoter scan with the factor's binding motif, no further support

Genes with the motif in their promoter (957):
PSME_00000005 PSME_00000010 PSME_00000063 PSME_00000135 PSME_00000142 PSME_00000222 PSME_00000236 PSME_00000414 PSME_00000446 PSME_00000486 PSME_00000614 PSME_00000636 PSME_00000661 PSME_00000830 PSME_00000892 PSME_00000937 PSME_00000947 PSME_00000963 PSME_00001030 PSME_00001092 PSME_00001108 PSME_00001160 PSME_00001186 PSME_00001268 PSME_00001310
PSME_00001312 PSME_00001320 PSME_00001496 PSME_00001512 PSME_00001521 PSME_00001559 PSME_00001581 PSME_00001584 PSME_00001648 PSME_00001765 PSME_00001786 PSME_00001915 PSME_00002029 PSME_00002031 PSME_00002038 PSME_00002098 PSME_00002109 PSME_00002226 PSME_00002234 PSME_00002235 PSME_00002248 PSME_00002319 PSME_00002356 PSME_00002489 PSME_00002633
PSME_00002679 PSME_00002704 PSME_00002737 PSME_00002769 PSME_00002787 PSME_00002807 PSME_00002874 PSME_00002962 PSME_00003027 PSME_00003076 PSME_00003429 PSME_00003533 PSME_00003629 PSME_00003647 PSME_00003667 PSME_00003675 PSME_00003677 PSME_00003695 PSME_00003718 PSME_00003803 PSME_00003863 PSME_00003980 PSME_00003984 PSME_00004041 PSME_00004160
PSME_00004168 PSME_00004272 PSME_00004383 PSME_00004397 PSME_00004478 PSME_00004601 PSME_00004737 PSME_00004753 PSME_00004865 PSME_00004876 PSME_00004897 PSME_00004901 PSME_00004921 PSME_00005099 PSME_00005134 PSME_00005189 PSME_00005226 PSME_00005356 PSME_00005387 PSME_00005408 PSME_00005413 PSME_00005450 PSME_00005489 PSME_00005736 PSME_00005976
PSME_00006081 PSME_00006130 PSME_00006339 PSME_00006411 PSME_00006422 PSME_00006458 PSME_00006460 PSME_00006520 PSME_00006523 PSME_00006629 PSME_00006658 PSME_00006755 PSME_00006765 PSME_00006814 PSME_00006815 PSME_00006861 PSME_00006886 PSME_00006898 PSME_00006903 PSME_00006953 PSME_00006970 PSME_00007015 PSME_00007091 PSME_00007133 PSME_00007227
PSME_00007228 PSME_00007292 PSME_00007364 PSME_00007588 PSME_00007624 PSME_00007708 PSME_00007719 PSME_00007821 PSME_00007878 PSME_00007921 PSME_00007936 PSME_00007987 PSME_00008032 PSME_00008061 PSME_00008120 PSME_00008270 PSME_00008307 PSME_00008369 PSME_00008373 PSME_00008431 PSME_00008442 PSME_00008469 PSME_00008513 PSME_00008553 PSME_00008565
PSME_00008572 PSME_00008664 PSME_00008679 PSME_00008743 PSME_00008767 PSME_00008785 PSME_00008838 PSME_00008853 PSME_00008893 PSME_00008922 PSME_00009009 PSME_00009064 PSME_00009131 PSME_00009231 PSME_00009249 PSME_00009336 PSME_00009364 PSME_00009377 PSME_00009388 PSME_00009408 PSME_00009439 PSME_00009523 PSME_00009604 PSME_00009624 PSME_00009642
PSME_00009645 PSME_00009676 PSME_00009679 PSME_00009727 PSME_00009753 PSME_00009801 PSME_00009909 PSME_00010013 PSME_00010047 PSME_00010079 PSME_00010105 PSME_00010139 PSME_00010144 PSME_00010194 PSME_00010196 PSME_00010207 PSME_00010301 PSME_00010349 PSME_00010532 PSME_00010723 PSME_00010786 PSME_00010837 PSME_00010841 PSME_00010915 PSME_00010926
PSME_00010984 PSME_00010997 PSME_00011073 PSME_00011092 PSME_00011122 PSME_00011135 PSME_00011194 PSME_00011236 PSME_00011260 PSME_00011264 PSME_00011499 PSME_00011570 PSME_00011834 PSME_00012078 PSME_00012106 PSME_00012163 PSME_00012164 PSME_00012265 PSME_00012327 PSME_00012460 PSME_00012532 PSME_00012660 PSME_00012666 PSME_00012684 PSME_00012702
PSME_00012712 PSME_00012836 PSME_00012882 PSME_00012888 PSME_00012892 PSME_00013169 PSME_00013304 PSME_00013349 PSME_00013357 PSME_00013414 PSME_00013578 PSME_00014162 PSME_00014190 PSME_00014212 PSME_00014298 PSME_00014443 PSME_00014472 PSME_00014568 PSME_00014572 PSME_00014625 PSME_00014651 PSME_00014703 PSME_00014810 PSME_00014813 PSME_00015065
PSME_00015145 PSME_00015169 PSME_00015333 PSME_00015393 PSME_00015622 PSME_00015652 PSME_00015754 PSME_00015761 PSME_00015784 PSME_00015807 PSME_00015897 PSME_00015950 PSME_00016039 PSME_00016069 PSME_00016178 PSME_00016187 PSME_00016352 PSME_00016500 PSME_00016514 PSME_00016594 PSME_00016790 PSME_00016840 PSME_00016914 PSME_00016990 PSME_00017001
PSME_00017028 PSME_00017104 PSME_00017125 PSME_00017157 PSME_00017225 PSME_00017292 PSME_00017298 PSME_00017309 PSME_00017339 PSME_00017366 PSME_00017382 PSME_00017406 PSME_00017411 PSME_00017483 PSME_00017515 PSME_00017517 PSME_00017519 PSME_00017534 PSME_00017649 PSME_00017727 PSME_00017736 PSME_00017816 PSME_00017991 PSME_00018110 PSME_00018175
PSME_00018276 PSME_00018294 PSME_00018343 PSME_00018356 PSME_00018359 PSME_00018364 PSME_00018368 PSME_00018388 PSME_00018540 PSME_00018543 PSME_00018636 PSME_00018806 PSME_00018809 PSME_00018820 PSME_00018891 PSME_00018930 PSME_00018993 PSME_00019000 PSME_00019033 PSME_00019066 PSME_00019111 PSME_00019164 PSME_00019204 PSME_00019308 PSME_00019423
PSME_00019474 PSME_00019505 PSME_00019583 PSME_00019595 PSME_00019626 PSME_00019676 PSME_00019699 PSME_00019887 PSME_00019919 PSME_00019956 PSME_00020024 PSME_00020053 PSME_00020064 PSME_00020103 PSME_00020112 PSME_00020115 PSME_00020196 PSME_00020290 PSME_00020396 PSME_00020508 PSME_00020514 PSME_00020521 PSME_00020584 PSME_00020624 PSME_00020808
PSME_00020883 PSME_00020890 PSME_00020957 PSME_00021017 PSME_00021035 PSME_00021094 PSME_00021205 PSME_00021320 PSME_00021340 PSME_00021399 PSME_00021438 PSME_00021531 PSME_00021563 PSME_00021656 PSME_00021673 PSME_00021740 PSME_00021849 PSME_00021907 PSME_00021964 PSME_00021982 PSME_00021993 PSME_00022011 PSME_00022103 PSME_00022116 PSME_00022118
PSME_00022136 PSME_00022213 PSME_00022230 PSME_00022304 PSME_00022374 PSME_00022384 PSME_00022391 PSME_00022445 PSME_00022446 PSME_00022627 PSME_00022636 PSME_00022833 PSME_00022908 PSME_00023028 PSME_00023030 PSME_00023032 PSME_00023049 PSME_00023144 PSME_00023240 PSME_00023338 PSME_00023383 PSME_00023451 PSME_00023526 PSME_00023539 PSME_00023700
PSME_00023718 PSME_00023774 PSME_00023818 PSME_00023879 PSME_00023880 PSME_00023919 PSME_00023946 PSME_00024142 PSME_00024145 PSME_00024236 PSME_00024333 PSME_00024354 PSME_00024429 PSME_00024447 PSME_00024510 PSME_00024570 PSME_00024625 PSME_00024668 PSME_00024733 PSME_00024800 PSME_00024962 PSME_00025016 PSME_00025026 PSME_00025068 PSME_00025074
PSME_00025276 PSME_00025320 PSME_00025344 PSME_00025347 PSME_00025413 PSME_00025422 PSME_00025497 PSME_00025526 PSME_00025560 PSME_00025655 PSME_00025763 PSME_00025786 PSME_00025951 PSME_00026082 PSME_00026267 PSME_00026371 PSME_00026543 PSME_00026572 PSME_00026578 PSME_00026593 PSME_00026649 PSME_00026663 PSME_00026765 PSME_00026829 PSME_00026830
PSME_00026851 PSME_00026856 PSME_00026868 PSME_00026977 PSME_00026979 PSME_00027032 PSME_00027038 PSME_00027055 PSME_00027082 PSME_00027134 PSME_00027157 PSME_00027265 PSME_00027339 PSME_00027462 PSME_00027466 PSME_00027583 PSME_00027746 PSME_00027772 PSME_00027909 PSME_00027922 PSME_00027945 PSME_00028000 PSME_00028028 PSME_00028044 PSME_00028054
PSME_00028093 PSME_00028225 PSME_00028261 PSME_00028270 PSME_00028302 PSME_00028313 PSME_00028383 PSME_00028384 PSME_00028454 PSME_00028537 PSME_00028773 PSME_00028798 PSME_00028821 PSME_00028854 PSME_00028863 PSME_00028895 PSME_00028908 PSME_00028971 PSME_00029018 PSME_00029066 PSME_00029172 PSME_00029177 PSME_00029207 PSME_00029258 PSME_00029274
PSME_00029303 PSME_00029344 PSME_00029538 PSME_00029555 PSME_00029591 PSME_00029839 PSME_00029913 PSME_00030007 PSME_00030066 PSME_00030067 PSME_00030093 PSME_00030099 PSME_00030156 PSME_00030169 PSME_00030170 PSME_00030256 PSME_00030515 PSME_00030530 PSME_00030553 PSME_00030603 PSME_00030699 PSME_00030729 PSME_00030734 PSME_00030754 PSME_00030928
PSME_00030992 PSME_00031002 PSME_00031051 PSME_00031093 PSME_00031099 PSME_00031352 PSME_00031365 PSME_00031381 PSME_00031413 PSME_00031441 PSME_00031482 PSME_00031487 PSME_00031499 PSME_00031733 PSME_00031796 PSME_00031850 PSME_00031882 PSME_00031918 PSME_00031978 PSME_00032152 PSME_00032228 PSME_00032253 PSME_00032348 PSME_00032406 PSME_00032542
PSME_00032710 PSME_00032756 PSME_00032786 PSME_00032834 PSME_00032906 PSME_00032908 PSME_00032964 PSME_00032980 PSME_00033007 PSME_00033078 PSME_00033094 PSME_00033113 PSME_00033455 PSME_00033489 PSME_00033506 PSME_00033532 PSME_00033544 PSME_00033562 PSME_00033574 PSME_00033656 PSME_00033671 PSME_00033757 PSME_00033805 PSME_00033844 PSME_00033845
PSME_00033875 PSME_00033884 PSME_00033936 PSME_00034165 PSME_00034360 PSME_00034367 PSME_00034409 PSME_00034484 PSME_00034521 PSME_00034569 PSME_00034620 PSME_00034622 PSME_00034687 PSME_00034699 PSME_00034731 PSME_00034736 PSME_00034802 PSME_00034840 PSME_00034857 PSME_00034914 PSME_00034988 PSME_00034993 PSME_00035016 PSME_00035196 PSME_00035210
PSME_00035292 PSME_00035392 PSME_00035405 PSME_00035418 PSME_00035629 PSME_00035665 PSME_00035679 PSME_00035754 PSME_00035769 PSME_00035849 PSME_00035872 PSME_00035953 PSME_00035971 PSME_00036051 PSME_00036089 PSME_00036118 PSME_00036119 PSME_00036201 PSME_00036224 PSME_00036267 PSME_00036341 PSME_00036406 PSME_00036418 PSME_00036558 PSME_00036573
PSME_00036608 PSME_00036656 PSME_00036694 PSME_00036705 PSME_00036795 PSME_00036801 PSME_00036807 PSME_00036869 PSME_00036893 PSME_00036923 PSME_00036955 PSME_00037008 PSME_00037065 PSME_00037108 PSME_00037351 PSME_00037391 PSME_00037443 PSME_00037450 PSME_00037474 PSME_00037475 PSME_00037501 PSME_00037573 PSME_00037594 PSME_00037598 PSME_00037601
PSME_00037643 PSME_00037661 PSME_00037695 PSME_00037708 PSME_00037810 PSME_00037815 PSME_00037835 PSME_00037860 PSME_00037917 PSME_00037930 PSME_00037970 PSME_00038063 PSME_00038136 PSME_00038154 PSME_00038253 PSME_00038254 PSME_00038299 PSME_00038370 PSME_00038442 PSME_00038482 PSME_00038501 PSME_00038630 PSME_00038635 PSME_00038769 PSME_00038804
PSME_00038932 PSME_00038990 PSME_00038994 PSME_00039016 PSME_00039075 PSME_00039111 PSME_00039153 PSME_00039154 PSME_00039201 PSME_00039297 PSME_00039318 PSME_00039342 PSME_00039351 PSME_00039367 PSME_00039388 PSME_00039428 PSME_00039453 PSME_00039508 PSME_00039536 PSME_00039564 PSME_00039643 PSME_00039726 PSME_00039727 PSME_00039817 PSME_00039860
PSME_00039906 PSME_00039949 PSME_00040170 PSME_00040206 PSME_00040336 PSME_00040418 PSME_00040538 PSME_00040580 PSME_00040751 PSME_00040773 PSME_00040787 PSME_00040811 PSME_00040872 PSME_00040924 PSME_00040938 PSME_00040944 PSME_00041070 PSME_00041089 PSME_00041092 PSME_00041206 PSME_00041231 PSME_00041270 PSME_00041273 PSME_00041357 PSME_00041416
PSME_00041433 PSME_00041445 PSME_00041592 PSME_00041606 PSME_00041659 PSME_00041816 PSME_00041898 PSME_00042029 PSME_00042125 PSME_00042132 PSME_00042270 PSME_00042317 PSME_00042345 PSME_00042487 PSME_00042494 PSME_00042801 PSME_00042855 PSME_00042883 PSME_00042894 PSME_00043002 PSME_00043054 PSME_00043097 PSME_00043122 PSME_00043215 PSME_00043226
PSME_00043228 PSME_00043281 PSME_00043354 PSME_00043372 PSME_00043381 PSME_00043468 PSME_00043577 PSME_00043632 PSME_00043639 PSME_00043694 PSME_00043940 PSME_00044054 PSME_00044130 PSME_00044135 PSME_00044169 PSME_00044191 PSME_00044305 PSME_00044355 PSME_00044476 PSME_00044577 PSME_00044607 PSME_00044688 PSME_00044717 PSME_00044725 PSME_00044727
PSME_00044907 PSME_00044912 PSME_00044922 PSME_00044983 PSME_00044990 PSME_00045100 PSME_00045122 PSME_00045299 PSME_00045339 PSME_00045352 PSME_00045396 PSME_00045411 PSME_00045535 PSME_00045543 PSME_00045614 PSME_00045658 PSME_00045687 PSME_00045693 PSME_00045813 PSME_00045816 PSME_00045880 PSME_00045929 PSME_00045962 PSME_00046004 PSME_00046129
PSME_00046165 PSME_00046346 PSME_00046361 PSME_00046374 PSME_00046412 PSME_00046416 PSME_00046440 PSME_00046595 PSME_00046681 PSME_00046685 PSME_00046728 PSME_00046895 PSME_00046908 PSME_00046915 PSME_00047015 PSME_00047097 PSME_00047126 PSME_00047133 PSME_00047201 PSME_00047267 PSME_00047305 PSME_00047345 PSME_00047409 PSME_00047416 PSME_00047418
PSME_00047450 PSME_00047456 PSME_00047483 PSME_00047538 PSME_00047541 PSME_00047670 PSME_00047753 PSME_00047776 PSME_00047802 PSME_00047815 PSME_00047917 PSME_00047950 PSME_00048054 PSME_00048170 PSME_00048179 PSME_00048216 PSME_00048266 PSME_00048321 PSME_00048450 PSME_00048464 PSME_00048498 PSME_00048542 PSME_00048791 PSME_00048793 PSME_00048825
PSME_00048868 PSME_00048898 PSME_00048946 PSME_00049190 PSME_00049219 PSME_00049236 PSME_00049241 PSME_00049275 PSME_00049326 PSME_00049464 PSME_00049468 PSME_00049563 PSME_00049582 PSME_00049714 PSME_00049852 PSME_00049915 PSME_00050004 PSME_00050247 PSME_00050369 PSME_00050526 PSME_00050616 PSME_00050810 PSME_00050885 PSME_00050936 PSME_00050956
PSME_00051165 PSME_00051259 PSME_00051319 PSME_00051357 PSME_00051391 PSME_00051414 PSME_00051528 PSME_00051583 PSME_00051612 PSME_00051625 PSME_00051676 PSME_00051745 PSME_00051749 PSME_00051991 PSME_00052169 PSME_00052329 PSME_00052423 PSME_00052497 PSME_00052501 PSME_00052601 PSME_00052622 PSME_00052762 PSME_00052886 PSME_00052910 PSME_00052928
PSME_00052988 PSME_00053086 PSME_00053141 PSME_00053274 PSME_00053407 PSME_00053420 PSME_00053558 PSME_00053585 PSME_00053613 PSME_00053629 PSME_00053644 PSME_00053653 PSME_00053702 PSME_00053708 PSME_00053721 PSME_00053852 PSME_00053887 PSME_00053920 PSME_00053969 PSME_00053971 PSME_00053977 PSME_00053978 PSME_00054129 PSME_00054337 PSME_00054387
PSME_00054473 PSME_00054617 PSME_00054942 PSME_00055025 PSME_00055068 PSME_00055099 PSME_00055132 PSME_00055201 PSME_00055247 PSME_00055252 PSME_00055291 PSME_00055473 PSME_00055520 PSME_00055569 PSME_00055618 PSME_00055773 PSME_00055901 PSME_00056062 PSME_00056195 PSME_00056249 PSME_00056265 PSME_00056332 PSME_00056397 PSME_00056711 PSME_00056832
PSME_00056953 PSME_00056984 PSME_00057075 PSME_00057103 PSME_00057155 PSME_00057163 PSME_00057233

Regulon: PSME_00047903 targets
